Organism: Trichodelitschia bisporula. Proteins placed by automatic annotation (unreviewed entries).

Member: molybdopterin synthase (EC 2.8.1.12). Genes: cnxH (EJ06DRAFT_482151, A0A6G1HND8)
  2 [molybdopterin-synthase sulfur-carrier protein]-C-terminal-Gly-aminoethanethioate + cyclic pyranopterin phosphate + H2O = molybdopterin + 2 [molybdopterin-synthase sulfur-carrier protein]-C-terminal Gly-Gly + 2 H(+) [RHEA:26333]
Member: molybdopterin-synthase adenylyltransferase (EC 2.7.7.80); molybdopterin synthase sulfurtransferase (EC 2.8.1.11). Genes: uba4 (EJ06DRAFT_508143, A0A6G1I1B0)
  [molybdopterin-synthase sulfur-carrier protein]-C-terminal Gly-Gly + ATP + H(+) = [molybdopterin-synthase sulfur-carrier protein]-C-terminal Gly-Gly-AMP + diphosphate [RHEA:43616]
  [molybdopterin-synthase sulfur-carrier protein]-C-terminal Gly-Gly-AMP + S-sulfanyl-L-cysteinyl-[cysteine desulfurase] + AH2 = [molybdopterin-synthase sulfur-carrier protein]-C-terminal-Gly-aminoethanethioate + L-cysteinyl-[cysteine desulfurase] + A + AMP + 2 H(+) [RHEA:48612]
Member: cyclic pyranopterin monophosphate synthase (EC 4.6.1.17); GTP 3',8-cyclase (EC 4.1.99.22). Genes: EJ06DRAFT_534086 (A0A6G1HKH3)
  (8S)-3',8-cyclo-7,8-dihydroguanosine 5'-triphosphate = cyclic pyranopterin phosphate + diphosphate [RHEA:49580]
  GTP + AH2 + S-adenosyl-L-methionine = (8S)-3',8-cyclo-7,8-dihydroguanosine 5'-triphosphate + 5'-deoxyadenosine + L-methionine + A + H(+) [RHEA:49576]
Other members. Genes: EJ06DRAFT_516370 (A0A6G1HLB7), cnxG (EJ06DRAFT_193928, A0A6G1I7H1)

Pathway: molybdopterin biosynthesis (cofactor biosynthesis) in Trichodelitschia bisporula.
